Organism: Homo sapiens

Components:
1. FGF17 (Fibroblast growth factor 17, UniProt O60258)
2. ANKRD17 (Ankyrin repeat domain-containing protein 17, UniProt O75179)
3. FGFBP1 (Fibroblast growth factor-binding protein 1, UniProt Q14512)
4. ANKHD1 (Ankyrin repeat and KH domain-containing protein 1, UniProt Q8IWZ3)
5. TRIM56 (E3 ubiquitin-protein ligase TRIM56, UniProt Q9BRZ2)

hu.MAP: huMAP3_11062.1
Evidence: machine learning method evidence used in automatic assertion (ECO:0008004)

Complex: Predicted complex ANKHD1-ANKRD17-FGF17-FGFBP1 and others
Complex Portal accession: CPX-22941